Cell cycle organisation > mitosis and meiosis > sister chromatid separation > spindle assembly checkpoint machinery > checkpoint protein (RAD17)
Saccharum spontaneum, MapMan bin assignment (PLAZA 5.0)

Identifier: 13.3.4.5.8
Parent bin: Cell cycle organisation > mitosis and meiosis > sister chromatid separation > spindle assembly checkpoint machinery

Genes assigned to this bin (1):
- Sspon.01G0038090-1B
